Thiamine diphosphate biosynthesis in Komagataeibacter sucrofermentans

Class: Cofactor biosynthesis. Proteins placed by automatic annotation (unreviewed entries).

Sub-pathway: 4-methyl-5-(2-phosphoethyl)-thiazole from 5-(2-hydroxyethyl)-4-methylthiazole
Step 1 of 1: hydroxyethylthiazole kinase (EC 2.7.1.50). Genes: CFR77_13840 (A0A318QDY2), thiM (CFR77_00015, A0A318QV25)
  5-(2-hydroxyethyl)-4-methylthiazole + ATP = 4-methyl-5-(2-phosphooxyethyl)-thiazole + ADP + H(+) [RHEA:24212]

Sub-pathway: thiamine phosphate from 4-amino-2-methyl-5-diphosphomethylpyrimidine and 4-methyl-5-(2-phosphoethyl)-thiazole
Step 1 of 1: thiamine phosphate synthase (EC 2.5.1.3). Genes: thiE (CFR77_10800, A0A318QMR1)
  4-methyl-5-(2-phosphooxyethyl)-thiazole + 4-amino-2-methyl-5-(diphosphooxymethyl)pyrimidine + H(+) = thiamine phosphate + diphosphate [RHEA:22328]
  2-(2-carboxy-4-methylthiazol-5-yl)ethyl phosphate + 4-amino-2-methyl-5-(diphosphooxymethyl)pyrimidine + 2 H(+) = thiamine phosphate + CO2 + diphosphate [RHEA:47848]
  2-[(2R,5Z)-2-carboxy-4-methylthiazol-5(2H)-ylidene]ethyl phosphate + 4-amino-2-methyl-5-(diphosphooxymethyl)pyrimidine + 2 H(+) = thiamine phosphate + CO2 + diphosphate [RHEA:47844]

Sub-pathway: thiamine diphosphate from thiamine phosphate
Step 1 of 1: thiamine-phosphate kinase (EC 2.7.4.16). Genes: thiL (CFR77_00055, A0A318R4J1)
  thiamine phosphate + ATP = thiamine diphosphate + ADP [RHEA:15913]

Not placed at a step:
Member: D-amino-acid oxidase (EC 1.4.3.3). Genes: thiO (CFR77_08270, A0A318QM84)
  a D-alpha-amino acid + O2 + H2O = a 2-oxocarboxylate + H2O2 + NH4(+) [RHEA:21816]
Member: phosphomethylpyrimidine synthase (EC 4.1.99.17). Genes: thiC (CFR77_12440, A0A318QSJ1)
  5-amino-1-(5-phospho-beta-D-ribosyl)imidazole + S-adenosyl-L-methionine = 4-amino-2-methyl-5-(phosphooxymethyl)pyrimidine + CO + 5'-deoxyadenosine + formate + L-methionine + 3 H(+) [RHEA:24840]
Member: thiazole synthase (EC 2.8.1.10). Genes: thiG (CFR77_08260, A0A318QP61)
  [ThiS sulfur-carrier protein]-C-terminal-Gly-aminoethanethioate + 2-iminoacetate + 1-deoxy-D-xylulose 5-phosphate = [ThiS sulfur-carrier protein]-C-terminal Gly-Gly + 2-[(2R,5Z)-2-carboxy-4-methylthiazol-5(2H)-ylidene]ethyl phosphate + 2 H2O + H(+) [RHEA:26297]
Member: aminopyrimidine aminohydrolase (EC 3.5.99.2). Genes: tenA (CFR77_00995, A0A318QUS7)
  4-amino-5-aminomethyl-2-methylpyrimidine + H2O = 4-amino-5-hydroxymethyl-2-methylpyrimidine + NH4(+) [RHEA:31799]
  thiamine + H2O = 5-(2-hydroxyethyl)-4-methylthiazole + 4-amino-5-hydroxymethyl-2-methylpyrimidine + H(+) [RHEA:17509]
Other members. Genes: thiD (CFR77_07890, A0A318QP50)
